EMBL GEMs Gordonia soli NBRC 108243: Citric Acid Cycle
Organism: Gordonia soli NBRC 108243
13 reactions and 18 genes.
The model file names no subsystems; reactions are grouped by the subsystem or pathway that their identifiers have in BiGG, VMH, KEGG or MetaCyc, so a group may be only a fragment of its pathway.

1. Oxoglutarate dehydrogenase (dihydrolipoamide S-succinyltransferase), EC 2.3.1.61
   Coenzyme A + S Succinyldihydrolipoamide => Succinyl-CoA + Dihydrolipoamide  (cytosol)
   Genes: WP_007622635.1

2. Succinyl-CoA synthetase (ADP-forming), EC 6.2.1.5
   ATP + Coenzyme A + Succinate <=> ADP + Phosphate + Succinyl-CoA  (cytosol)
   Genes: WP_007620155.1 and WP_007620156.1

3. Fumarate reductase, EC 1.3.99.1
   2-Demethylmenaquinol 8 + Fumarate => 2-Demethylmenaquinone 8 + Succinate  (cytosol)
   Genes: (WP_007621069.1 and WP_007623255.1 and WP_007623256.1 and WP_007623257.1) or (WP_007623255.1 and WP_007623256.1 and WP_007623257.1 and WP_007623258.1)

4. Fumarase, EC 4.2.1.2
   Fumarate + H2O <=> L-Malate  (cytosol)
   Genes: WP_007624547.1

5. Malate dehydrogenase (ubiquinone 8 as acceptor)
   L-Malate + Ubiquinone-8 => Oxaloacetate + Ubiquinol-8  (cytosol)
   Genes: WP_040510581.1

6. Citrate synthase, EC 2.3.3.3
   Acetyl-CoA + H2O + Oxaloacetate => Citrate + Coenzyme A + H+  (cytosol)
   Genes: WP_007620289.1 or WP_007620312.1 or WP_007623194.1

7. Aconitase, EC 4.2.1.3
   Citrate <=> Isocitrate  (cytosol)
   Genes: WP_007621142.1

8. Isocitrate dehydrogenase (NADP), EC 1.1.1.42
   Isocitrate + Nicotinamide adenine dinucleotide phosphate <=> 2-Oxoglutarate + CO2 + Nicotinamide adenine dinucleotide phosphate - reduced  (cytosol)
   Genes: WP_007618312.1

9. 2 oxoglutarate decarboxylase, EC 4.1.1.71
   2-Oxoglutarate + H+ => CO2 + Succinic semialdehyde  (cytosol)
   Genes: WP_007625123.1

10. Citrate lyase, EC 4.1.3.6
   Citrate => Acetate + Oxaloacetate  (cytosol)
   Genes: WP_007624355.1

11. Malate dehydrogenase (menaquinone 8 as acceptor)
   L-Malate + Menaquinone 8 => Menaquinol 8 + Oxaloacetate  (cytosol)
   Genes: WP_040510581.1

12. Fumarate reductase
   Fumarate + Menaquinol 8 => Menaquinone 8 + Succinate  (cytosol)
   Genes: (WP_007621069.1 and WP_007623255.1 and WP_007623256.1 and WP_007623257.1) or (WP_007623255.1 and WP_007623256.1 and WP_007623257.1 and WP_007623258.1)

13. Succinate dehydrogenase, EC 1.3.5.1
   Flavin adenine dinucleotide reduced + Fumarate => Flavin adenine dinucleotide oxidized + Succinate  (cytosol)
   Genes: WP_007623876.1 or (WP_007621069.1 and WP_007623255.1 and WP_007623256.1 and WP_007623257.1) or (WP_007623255.1 and WP_007623256.1 and WP_007623257.1 and WP_007623258.1)

Genes: WP_007621142.1, WP_007622635.1, WP_007624355.1, WP_007620289.1, WP_007620312.1, WP_007623194.1, WP_007621069.1, WP_007623255.1, WP_007623256.1, WP_007623257.1, WP_007623258.1, WP_007624547.1, WP_007618312.1, WP_040510581.1, WP_007625123.1, WP_007623876.1, WP_007620155.1, WP_007620156.1